MapMan bin: Clade-specific metabolism > Brassicaceae > glucosinolate biosynthesis > gamma-glutamyl peptidase
Species: Daucus carota
Database: MapMan bin assignment (PLAZA 5.0)
Identifier: 30.1.1.7
Parent bin: Clade-specific metabolism > Brassicaceae > glucosinolate biosynthesis

Genes assigned to this bin (3):
- DCAR_001852
- DCAR_017930
- DCAR_021902
